# Chemical carcinogenesis - reactive oxygen species - Loxodonta africana (African savanna elephant)
KEGG pathway lav05208
Organism: Loxodonta africana (African savanna elephant) (Eukaryotes > Animals > Mammals > Proboscidea)
Genes are placed on KEGG's reference pathway by orthology. The organism may not use every step.
Class: Human Diseases > Cancer: overview

Interactions and regulation (reference wiring, genes placed by orthology)
- Key: -> activation, -| inhibition, => induced expression, =| repressed expression, --- binding, -+- dissociation, ..> indirect effect, -/- lost interaction, ... state change.
- Methanearsonous acid -| SDHA group (SDHA, SDHB, SDHC, SDHD, 100655924 [SDHD]); COX3 group (COX3, COX1, COX2, COX7A2L, 100655578 [COX4], 100659426 [COX4], 100659010 [COX5B], 100663363 [COX6A], 100674944 [COX6A], 100656914 [COX6B], 100676021 [COX6B], 100673278 [COX6C], 100657307 [COX7A], 100663191 [COX7A], 100658215 [COX7B], 100666763 [COX7B], 111749980 [COX7C], 100665257 [COX8])
- Dimethylarsinous acid -| SDHA group
- Cadmium -| CYTB group (CYTB, 100667241 [UQCRFS1], 100666414 [CYC1], 100674803 [QCR1], 100668947 [QCR2], 100676911 [QCR6], 100669937 [QCR7], 100662438 [QCR8], 100659857 [QCR9], 100666038 [QCR10])
- Cadmium =| SOD1 (indirect effect)
- DDT -| SOD1 (indirect effect)
- Lead -| SOD1; CAT
- Benzo[a]pyrene -> AHR/104847035 [AHR]
- AHR/104847035 [AHR] => 100665901 [CYP1A1]; 100655003 [CYP1B1]
- 2,3,7,8-Tetrachlorodibenzodioxin -> AHR/104847035 [AHR]
- 2,2',4,4'-Tetrabromodiphenyl ether => the complex of NOX4 + 100666572 [CYBA] (indirect effect)
- the complex of NOX4 + 100666572 [CYBA] -> Superoxide
- 4-(N-Nitrosomethylamino)-1-(3-pyridyl)-1-butanone => the complex of 100666572 [CYBA] + NCF1 + NCF2 (indirect effect)
- the complex of 100666572 [CYBA] + NCF1 + NCF2 -> Superoxide
- EGF -> EGFR
- EGFR -> GRB2; PIK3R1 group (PIK3R1, PIK3R2, PIK3R3, PIK3CA, PIK3CB, PIK3CD)
- GRB2 -> SOS2/SOS1
- SOS2/SOS1 -> KRAS/NRAS
- KRAS/NRAS -> BRAF/RAF1/ARAF; MAPK13/MAPK12/MAPK14
- BRAF/RAF1/ARAF -> MAP2K1/MAP2K2 (phosphorylation)
- MAP2K1/MAP2K2 -> MAPK3/MAPK1 (phosphorylation)
- MAPK3/MAPK1 -> JUN/FOS
- MAPK13/MAPK12/MAPK14 -> JUN/FOS
- PIK3R1 group -> RAC1
- PIK3R1 group -> Phosphatidylinositol-3,4,5-trisphosphate
- RAC1 -> the complex of 100666572 [CYBA] + NCF1 + NCF2
- Phosphatidylinositol-3,4,5-trisphosphate -| PTEN (dephosphorylation)
- Phosphatidylinositol-3,4,5-trisphosphate -> AKT3/AKT1/AKT2; PDPK1
- AKT3/AKT1/AKT2 -| FOXO3; BAD (phosphorylation)
- PDPK1 -> AKT3/AKT1/AKT2 (phosphorylation)
- HGF -> MET
- MET -> PIK3R1 group; GRB2
- Benzo[a]pyrene => the complex of 100666572 [CYBA] + NCF1 + NCF2 (indirect effect)
- Reactive oxygen species -| PTEN; PTPN1; PTPRJ/ACP1/PTPN11; KEAP1
- Reactive oxygen species -> MAP3K5; CHUK/IKBKB/IKBKG; PLD2/PLD1; MAP3K14; HIF1A
- MAP3K5 -> MAP2K4/MAP2K7; MAPK13/MAPK12/MAPK14
- MAP2K4/MAP2K7 -> MAPK9/MAPK10/MAPK8 (phosphorylation)
- MAPK9/MAPK10/MAPK8 -> JUN/FOS
- PTPN1 -| MET (dephosphorylation)
- PTPRJ/ACP1/PTPN11 -| SRC; PTK2
- SRC -> ABL1/ABL2
- SRC -> PRKCD (phosphorylation)
- PRKCD -> PRKD3/PRKD2/PRKD1 (phosphorylation)
- PRKD3/PRKD2/PRKD1 -> CHUK/IKBKB/IKBKG
- CHUK/IKBKB/IKBKG phosphorylates NFKBIA
- ABL1/ABL2 -> PRKD3/PRKD2/PRKD1 (phosphorylation)
- MAP3K14 -> RELA/NFKB1
- PLD2/PLD1 -> PRKD3/PRKD2/PRKD1
- KEAP1 -| NFE2L2
- NFE2L2 => NQO1; HMOX1; AKR1A1 group (AKR1A1, 100674073 [AKR1A1], 100659630 [AKR1C3], 100659914 [AKR1C3], 100660861 [AKR1C4])
- the complex of HIF1A + ARNT => VEGFA

Genes
- 100674073: alcohol dehydrogenase [NADP(+)]-like [K00002; EC 1.1.1.2]
- AKR1A1 (100674353): alcohol dehydrogenase [NADP(+)] isoform X1 [K00002; EC 1.1.1.2]
- 100660861: 3alpha-hydroxysteroid 3-dehydrogenase / chlordecone reductase [K00037; EC 1.1.1.50, 1.1.1.357, 1.1.1.225]
- 100665833: carbonyl reductase 1 [K00079; EC 1.1.1.184, 1.1.1.189, 1.1.1.197]
- 100666118: carbonyl reductase 1 [K00079; EC 1.1.1.184, 1.1.1.189, 1.1.1.197]
- CBR1 (100674470): carbonyl reductase 1 [K00079; EC 1.1.1.184, 1.1.1.189, 1.1.1.197]
- SDHA (100141371): succinate dehydrogenase [ubiquinone] flavoprotein subunit, mitochondrial [K00234; EC 1.3.5.1]
- SDHB (100141376): succinate dehydrogenase [ubiquinone] iron-sulfur subunit, mitochondrial [K00235; EC 1.3.5.1]
- SDHC (100672637): succinate dehydrogenase cytochrome b560 subunit, mitochondrial [K00236]
- 100655924: succinate dehydrogenase (ubiquinone) membrane anchor subunit [K00237]
- SDHD (100668090): succinate dehydrogenase [ubiquinone] cytochrome b small subunit, mitochondrial [K00237]
- NQO1 (100668568): NAD(P)H dehydrogenase (quinone) [K00355; EC 1.6.5.2]
- 100667241: ubiquinol-cytochrome c reductase iron-sulfur subunit [K00411; EC 7.1.1.8]
- CYTB (808783): cytochrome b [K00412]
- 100666414: ubiquinol-cytochrome c reductase cytochrome c1 subunit [K00413]
- 100674803: ubiquinol-cytochrome c reductase core subunit 1 [K00414]
- 100668947: ubiquinol-cytochrome c reductase core subunit 2 [K00415]
- 100676911: ubiquinol-cytochrome c reductase subunit 6 [K00416]
- 100669937: ubiquinol-cytochrome c reductase subunit 7 [K00417]
- 100662438: ubiquinol-cytochrome c reductase subunit 8 [K00418]
- 100659857: ubiquinol-cytochrome c reductase subunit 9 [K00419]
- 100666038: ubiquinol-cytochrome c reductase subunit 10 [K00420]
- HMOX1 (100673521): heme oxygenase 1 [K00510; EC 1.14.14.18]
- MGST3 (100654331): microsomal glutathione S-transferase 3 [K00799; EC 2.5.1.18]
- MGST2 (100654410): microsomal glutathione S-transferase 2 [K00799; EC 2.5.1.18]
- MGST1 (100654951): microsomal glutathione S-transferase 1 [K00799; EC 2.5.1.18]
- 100659524: glutathione S-transferase omega-2 [K00799; EC 2.5.1.18]
- 100666354: glutathione S-transferase Mu 1-like [K00799; EC 2.5.1.18]
- 100666638: glutathione S-transferase Mu 1-like [K00799; EC 2.5.1.18]
- 100666921: uncharacterized protein LOC100666921 [K00799; EC 2.5.1.18]
- GSTM3 (100667211): glutathione S-transferase Mu 3 [K00799; EC 2.5.1.18]
- 100668813: glutathione S-transferase Mu 4-like isoform X1 [K00799; EC 2.5.1.18]
- 100669275: glutathione S-transferase Mu 1-like isoform X2 [K00799; EC 2.5.1.18]
- 100670040: glutathione S-transferase Mu 1 isoform X1 [K00799; EC 2.5.1.18]
- 100670476: glutathione S-transferase alpha-4-like [K00799; EC 2.5.1.18]
- 100670760: glutathione S-transferase A1 [K00799; EC 2.5.1.18]
- GSTA4 (100672857): glutathione S-transferase A4 isoform X1 [K00799; EC 2.5.1.18]
- 100673430: glutathione S-transferase A2 [K00799; EC 2.5.1.18]
- 100674860: glutathione S-transferase-like [K00799; EC 2.5.1.18]
- 100675090: glutathione S-transferase omega-1 [K00799; EC 2.5.1.18]
- GSTT4 (100675794): glutathione S-transferase theta-4 [K00799; EC 2.5.1.18]
- 100677494: glutathione S-transferase theta-1-like isoform X2 [K00799; EC 2.5.1.18]
- PIK3CA (100657948): phosphatidylinositol 4,5-bisphosphate 3-kinase catalytic subunit alpha isoform [K00922; EC 2.7.1.153]
- PIK3CB (100658340): phosphatidylinositol 4,5-bisphosphate 3-kinase catalytic subunit beta isoform isoform X1 [K00922; EC 2.7.1.153]
- PIK3CD (100666266): phosphatidylinositol 4,5-bisphosphate 3-kinase catalytic subunit delta isoform [K00922; EC 2.7.1.153]
- PTEN (100660561): phosphatidylinositol 3,4,5-trisphosphate 3-phosphatase and dual-specificity protein phosphatase PTEN isoform X1 [K01110; EC 3.1.3.16, 3.1.3.48, 3.1.3.67]
- PLD2 (100658318): LOW QUALITY PROTEIN: phospholipase D2 [K01115; EC 3.1.4.4]
- PLD1 (100660595): phospholipase D1 isoform X2 [K01115; EC 3.1.4.4]
- EPHX1 (100673770): microsomal epoxide hydrolase [K01253; EC 3.3.2.9]
- ATP6 (808788): ATP synthase F0 subunit 6 [K02126]
- ATP5PB (100675936): ATP synthase F(0) complex subunit B1, mitochondrial isoform X1 [K02127]
- ATP5MC3 (100657700): ATP synthase F(0) complex subunit C3, mitochondrial [K02128]
- ATP5MC2 (100663668): ATP synthase F(0) complex subunit C2, mitochondrial isoform X2 [K02128]
- ATP5MC1 (100675957): ATP synthase F(0) complex subunit C1, mitochondrial [K02128]
- ATP5PF (100657531): ATP synthase-coupling factor 6, mitochondrial [K02131]
- ATP5F1A (100666715): ATP synthase subunit alpha, mitochondrial [K02132]
- ATP5F1B (100673733): ATP synthase subunit beta, mitochondrial [K02133; EC 7.1.2.2]
- ATP5F1D (100676000): ATP synthase subunit delta, mitochondrial [K02134]
- ATP5F1E (100669509): ATP synthase subunit epsilon, mitochondrial [K02135]
- 111748544: F-type H+-transporting ATPase subunit epsilon [K02135]
- 111749757: F-type H+-transporting ATPase subunit epsilon [K02135]
- ATP5F1C (100655730): ATP synthase subunit gamma, mitochondrial isoform X1 [K02136]
- ATP5PO (100670894): ATP synthase subunit O, mitochondrial isoform X1 [K02137]
- ATP5PD (100658039): ATP synthase subunit d, mitochondrial [K02138]
- BAD (100668387): bcl2-associated agonist of cell death [K02158]
- COX1 (808791): cytochrome c oxidase subunit I [K02256; EC 7.1.1.9]
- COX2 (808790): cytochrome c oxidase subunit II [K02261]
- COX3 (808787): cytochrome c oxidase subunit III [K02262]
- 100655578: cytochrome c oxidase subunit 4 [K02263]
- 100659426: cytochrome c oxidase subunit 4 [K02263]
- 100659010: cytochrome c oxidase subunit 5b [K02265]
- 100663363: cytochrome c oxidase subunit 6a [K02266]
- 100674944: cytochrome c oxidase subunit 6a [K02266]
- 100656914: cytochrome c oxidase subunit 6b [K02267]
- 100676021: cytochrome c oxidase subunit 6b [K02267]
- 100673278: cytochrome c oxidase subunit 6c [K02268]
- 100657307: cytochrome c oxidase subunit 7a [K02270]
- COX7A2L (100659078): cytochrome c oxidase subunit 7a [K02270]
- 100663191: cytochrome c oxidase subunit 7a [K02270]
- 100658215: cytochrome c oxidase subunit 7b [K02271]
- 100666763: cytochrome c oxidase subunit 7b [K02271]
- 111749980: cytochrome c oxidase subunit 7c [K02272]
- 100665257: cytochrome c oxidase subunit 8 [K02273]
- NFKB1 (100662194): nuclear factor NF-kappa-B p105 subunit isoform X1 [K02580]
- PIK3R1 (100653731): phosphatidylinositol 3-kinase regulatory subunit alpha isoform X1 [K02649]
- PIK3R2 (100665045): phosphatidylinositol 3-kinase regulatory subunit beta [K02649]
- PIK3R3 (100675496): phosphatidylinositol 3-kinase regulatory subunit gamma [K02649]
- SOS2 (100656200): son of sevenless homolog 2 isoform X1 [K03099]
- SOS1 (100657379): LOW QUALITY PROTEIN: son of sevenless homolog 1 [K03099]
- CAT (100673484): catalase [K03781; EC 1.11.1.6]
- ND1 (808794): NADH dehydrogenase subunit 1 [K03878; EC 7.1.1.2]
- ND2 (808792): NADH dehydrogenase subunit 2 [K03879; EC 7.1.1.2]
- ND3 (808786): NADH dehydrogenase subunit 3 [K03880; EC 7.1.1.2]
- ND4 (808784): NADH dehydrogenase subunit 4 [K03881; EC 7.1.1.2]
- ND4L (808785): NADH dehydrogenase subunit 4L [K03882; EC 7.1.1.2]
- ND5 (808793): NADH dehydrogenase subunit 5 [K03883; EC 7.1.1.2]
- ND6 (808795): NADH dehydrogenase subunit 6 [K03884; EC 7.1.1.2]
- NDUFS1 (100677530): NADH-ubiquinone oxidoreductase 75 kDa subunit, mitochondrial isoform X1 [K03934; EC 7.1.1.2]
- NDUFS2 (100654713): NADH dehydrogenase [ubiquinone] iron-sulfur protein 2, mitochondrial isoform X1 [K03935; EC 7.1.1.2]
- NDUFS3 (100671569): NADH dehydrogenase [ubiquinone] iron-sulfur protein 3, mitochondrial isoform X1 [K03936; EC 7.1.1.2]
- NDUFS4 (100665872): NADH dehydrogenase [ubiquinone] iron-sulfur protein 4, mitochondrial [K03937]
- NDUFS5 (100669401): NADH dehydrogenase [ubiquinone] iron-sulfur protein 5 [K03938]
- NDUFS6 (100658561): NADH dehydrogenase [ubiquinone] iron-sulfur protein 6, mitochondrial [K03939]
- NDUFS7 (100677129): NADH dehydrogenase [ubiquinone] iron-sulfur protein 7, mitochondrial [K03940; EC 7.1.1.2]
- NDUFS8 (100671885): NADH dehydrogenase [ubiquinone] iron-sulfur protein 8, mitochondrial [K03941; EC 7.1.1.2]
- NDUFV1 (100669323): NADH dehydrogenase [ubiquinone] flavoprotein 1, mitochondrial isoform X1 [K03942; EC 7.1.1.2]
- NDUFV2 (100673749): NADH dehydrogenase [ubiquinone] flavoprotein 2, mitochondrial [K03943; EC 7.1.1.2]
- NDUFV3 (100670560): NADH dehydrogenase [ubiquinone] flavoprotein 3, mitochondrial isoform X1 [K03944]
- NDUFA1 (111751867): NADH dehydrogenase [ubiquinone] 1 alpha subcomplex subunit 1 [K03945]
- NDUFA2 (100654461): NADH dehydrogenase [ubiquinone] 1 alpha subcomplex subunit 2 [K03946]
- NDUFA3 (100661324): NADH dehydrogenase [ubiquinone] 1 alpha subcomplex subunit 3 [K03947]
- 100668904: NADH dehydrogenase (ubiquinone) 1 alpha subcomplex subunit 4 [K03948]
- COXFA4 (100669927): cytochrome c oxidase subunit NDUFA4 [K03948]
- COXFA4L2 (100676572): NADH dehydrogenase [ubiquinone] 1 alpha subcomplex subunit 4-like 2 [K03948]
- NDUFA5 (100661044): NADH dehydrogenase [ubiquinone] 1 alpha subcomplex subunit 5 [K03949]
- NDUFA6 (100654354): NADH dehydrogenase [ubiquinone] 1 alpha subcomplex subunit 6 [K03950]
- NDUFA7 (100663654): NADH dehydrogenase [ubiquinone] 1 alpha subcomplex subunit 7 [K03951]
- NDUFA8 (100675084): NADH dehydrogenase [ubiquinone] 1 alpha subcomplex subunit 8 [K03952]
- NDUFA9 (100669755): NADH dehydrogenase [ubiquinone] 1 alpha subcomplex subunit 9, mitochondrial [K03953]
- NDUFA10 (111752617): LOW QUALITY PROTEIN: NADH dehydrogenase [ubiquinone] 1 alpha subcomplex subunit 10, mitochondrial [K03954]
- NDUFAB1 (100671498): acyl carrier protein, mitochondrial [K03955]
- NDUFA11 (100675610): NADH dehydrogenase [ubiquinone] 1 alpha subcomplex subunit 11 [K03956]
- NDUFB1 (100660762): NADH dehydrogenase [ubiquinone] 1 beta subcomplex subunit 1 [K03957]
- NDUFB2 (100664407): NADH dehydrogenase [ubiquinone] 1 beta subcomplex subunit 2, mitochondrial [K03958]
- NDUFB3 (100661123): NADH dehydrogenase [ubiquinone] 1 beta subcomplex subunit 3 isoform X3 [K03959]
- NDUFB4 (100674815): NADH dehydrogenase [ubiquinone] 1 beta subcomplex subunit 4 [K03960]
- NDUFB5 (100669954): NADH dehydrogenase [ubiquinone] 1 beta subcomplex subunit 5, mitochondrial [K03961]
- NDUFB6 (100661329): LOW QUALITY PROTEIN: NADH dehydrogenase [ubiquinone] 1 beta subcomplex subunit 6 [K03962]
- NDUFB7 (100675297): NADH dehydrogenase [ubiquinone] 1 beta subcomplex subunit 7 [K03963]
- NDUFB8 (100663225): NADH dehydrogenase [ubiquinone] 1 beta subcomplex subunit 8, mitochondrial [K03964]
- NDUFB9 (100659326): NADH dehydrogenase [ubiquinone] 1 beta subcomplex subunit 9 [K03965]
- NDUFB10 (100664859): NADH dehydrogenase [ubiquinone] 1 beta subcomplex subunit 10 [K03966]
- NDUFC1 (100676791): NADH dehydrogenase [ubiquinone] 1 subunit C1, mitochondrial [K03967]
- 104846185: NADH dehydrogenase (ubiquinone) 1 subunit C1 [K03967]
- NDUFC2 (100664015): NADH dehydrogenase [ubiquinone] 1 subunit C2 [K03968]
- 100659630: aldo-keto reductase family 1 member C3 [K04119; EC 1.1.1.51, 1.1.1.188, 1.1.1.213, 1.1.1.357]
- 100659914: aldo-keto reductase family 1 member C3 [K04119; EC 1.1.1.51, 1.1.1.188, 1.1.1.213, 1.1.1.357]
- EGF (100670137): LOW QUALITY PROTEIN: pro-epidermal growth factor [K04357]
- EGFR (100659125): epidermal growth factor receptor isoform X1 [K04361; EC 2.7.10.1]
- GRB2 (100655474): growth factor receptor-bound protein 2 [K04364]
- BRAF (100664119): serine/threonine-protein kinase B-raf [K04365; EC 2.7.11.1]
- RAF1 (100655727): RAF proto-oncogene serine/threonine-protein kinase isoform X1 [K04366; EC 2.7.11.1]
- MAP2K1 (100667623): dual specificity mitogen-activated protein kinase kinase 1 [K04368; EC 2.7.12.2]
- MAP2K2 (100657587): dual specificity mitogen-activated protein kinase kinase 2 [K04369; EC 2.7.12.2]
- MAPK3 (100658240): mitogen-activated protein kinase 3 [K04371; EC 2.7.11.24]
- MAPK1 (100665157): mitogen-activated protein kinase 1 [K04371; EC 2.7.11.24]
- FOS (100674799): LOW QUALITY PROTEIN: proto-oncogene c-Fos [K04379]
- RAC1 (100664204): ras-related C3 botulinum toxin substrate 1 [K04392]
- MAP3K5 (100658813): mitogen-activated protein kinase kinase kinase 5 isoform X1 [K04426; EC 2.7.11.25]
- MAP2K4 (100655007): dual specificity mitogen-activated protein kinase kinase 4 [K04430; EC 2.7.12.2]
- MAP2K7 (100673238): dual specificity mitogen-activated protein kinase kinase 7 [K04431; EC 2.7.12.2]
- MAPK9 (100654943): mitogen-activated protein kinase 9 isoform X1 [K04440; EC 2.7.11.24]
- MAPK10 (100673395): mitogen-activated protein kinase 10 isoform X1 [K04440; EC 2.7.11.24]
- MAPK8 (100674229): mitogen-activated protein kinase 8 isoform X1 [K04440; EC 2.7.11.24]
- MAPK13 (100656926): mitogen-activated protein kinase 13 [K04441; EC 2.7.11.24]
- MAPK12 (100661039): mitogen-activated protein kinase 12 isoform X1 [K04441; EC 2.7.11.24]
- MAPK14 (100673331): mitogen-activated protein kinase 14 isoform X1 [K04441; EC 2.7.11.24]
- JUN (100670432): transcription factor AP-1 [K04448]
- AKT3 (100657536): RAC-gamma serine/threonine-protein kinase isoform X2 [K04456; EC 2.7.11.1]
- AKT1 (100660187): RAC-alpha serine/threonine-protein kinase [K04456; EC 2.7.11.1]
- AKT2 (100663184): RAC-beta serine/threonine-protein kinase isoform X1 [K04456; EC 2.7.11.1]
- MAP3K14 (100661927): mitogen-activated protein kinase kinase kinase 14 [K04466; EC 2.7.11.25]
- CHUK (100664361): inhibitor of nuclear factor kappa-B kinase subunit alpha isoform X1 [K04467; EC 2.7.11.10]
- SOD2 (100663174): superoxide dismutase [Mn], mitochondrial [K04564; EC 1.15.1.1]
- SOD1 (100675187): superoxide dismutase [Cu-Zn] [K04565; EC 1.15.1.1]
- NFKBIA (100675651): NF-kappa-B inhibitor alpha [K04734]
- RELA (100654730): transcription factor p65 isoform X2 [K04735]
- MET (100656285): hepatocyte growth factor receptor isoform X1 [K05099; EC 2.7.10.1]
- VEGFA (100661392): vascular endothelial growth factor A [K05448]
- HGF (100665493): hepatocyte growth factor [K05460]
- NFE2L2 (100655138): nuclear factor erythroid 2-related factor 2 isoform X1 [K05638]
- PTPN1 (100671219): tyrosine-protein phosphatase non-receptor type 1 isoform X1 [K05696; EC 3.1.3.48]
- PTPRJ (100663808): receptor-type tyrosine-protein phosphatase eta [K05698; EC 3.1.3.48]
- SRC (100675475): proto-oncogene tyrosine-protein kinase Src [K05704; EC 2.7.10.2]
- PTK2 (100668436): LOW QUALITY PROTEIN: focal adhesion kinase 1 [K05725; EC 2.7.10.2]
- VDAC1 (100663098): voltage-dependent anion-selective channel protein 1 [K05862]
- SLC25A6 (100655324): ADP/ATP translocase 3 [K05863]
- SLC25A4 (100662489): LOW QUALITY PROTEIN: ADP/ATP translocase 1 [K05863]
- SLC25A5 (100664844): ADP/ATP translocase 2 [K05863]
- SLC25A31 (100669563): LOW QUALITY PROTEIN: ADP/ATP translocase 4 [K05863]
- PRKCD (100659245): protein kinase C delta type isoform X2 [K06068; EC 2.7.11.13]
- PRKD3 (100653671): serine/threonine-protein kinase D3 isoform X1 [K06070; EC 2.7.11.13]
- PRKD2 (100658466): LOW QUALITY PROTEIN: serine/threonine-protein kinase D2 [K06070; EC 2.7.11.13]
- PRKD1 (100666446): serine/threonine-protein kinase D1 [K06070; EC 2.7.11.13]
- PDPK1 (100660030): 3-phosphoinositide-dependent protein kinase 1 isoform X1 [K06276; EC 2.7.11.1]
- ABL1 (100677152): tyrosine-protein kinase ABL1 isoform X1 [K06619; EC 2.7.10.2]
- IKBKB (100657363): inhibitor of nuclear factor kappa-B kinase subunit beta isoform X3 [K07209; EC 2.7.11.10]
- IKBKG (100661492): LOW QUALITY PROTEIN: NF-kappa-B essential modulator [K07210]
- PTPN11 (100674758): tyrosine-protein phosphatase non-receptor type 11 isoform X1 [K07293; EC 3.1.3.48]
- 100665901: cytochrome P450 family 1 subfamily A1 [K07408; EC 1.14.14.1]
- 100666189: cytochrome P450 family 1 subfamily A2 [K07409; EC 1.14.14.1]
- 100655003: cytochrome P450 family 1 subfamily B1 [K07410; EC 1.14.14.1]
- 100676089: cytochrome P450 family 2 subfamily F [K07416; EC 1.14.14.1]
- AS3MT (100655067): arsenite methyltransferase [K07755; EC 2.1.1.137]
- KRAS (100661512): GTPase KRas isoform X2 [K07827]
- NRAS (100659051): GTPase NRas [K07828]
- 100666572: cytochrome b-245 light chain [K08009]
- NCF2 (100661062): neutrophil cytosol factor 2 isoform X2 [K08010]
- NCF1 (100673308): LOW QUALITY PROTEIN: neutrophil cytosol factor 1 [K08011]
- HIF1A (100659617): hypoxia-inducible factor 1-alpha [K08268]
- EPHX2 (100658579): bifunctional epoxide hydrolase 2 isoform X1 [K08726; EC 3.3.2.10, 3.1.3.76]
- ARAF (100671404): serine/threonine-protein kinase A-Raf isoform X3 [K08845; EC 2.7.11.1]
- ABL2 (100676988): Abelson tyrosine-protein kinase 2 isoform X4 [K08887; EC 2.7.10.2]
- AHR (100664247): aryl hydrocarbon receptor [K09093]
- 104847035: aryl hydrocarbon receptor-like [K09093]
- ARNT (100673667): aryl hydrocarbon receptor nuclear translocator isoform X6 [K09097]
- FOXO3 (100657588): forkhead box protein O3 [K09408]
- PPIF (100668630): peptidyl-prolyl cis-trans isomerase F, mitochondrial [K09565; EC 5.2.1.8]
- KEAP1 (100662208): kelch-like ECH-associated protein 1 [K10456]
- NDUFB11 (100659182): NADH dehydrogenase [ubiquinone] 1 beta subcomplex subunit 11, mitochondrial [K11351]
- NDUFA12 (100661505): NADH dehydrogenase [ubiquinone] 1 alpha subcomplex subunit 12 [K11352]
- NDUFA13 (100674818): NADH dehydrogenase [ubiquinone] 1 alpha subcomplex subunit 13 isoform X1 [K11353]
- LPO (100659930): LOW QUALITY PROTEIN: lactoperoxidase [K12550; EC 1.11.1.7]
- ACP1 (100658212): low molecular weight phosphotyrosine protein phosphatase isoform X1 [K14394; EC 3.1.3.2, 3.1.3.48]
- SLC26A1 (104846025): sulfate anion transporter 1 [K14700]
- SLC26A2 (100666037): sulfate transporter [K14701]
- SLC26A9 (100662751): solute carrier family 26 member 9 [K14706]
- VDAC2 (100667776): voltage-dependent anion-selective channel protein 2 [K15040]
- VDAC3 (100656308): voltage-dependent anion-selective channel protein 3 [K15041]
- NOX4 (100677213): NADPH oxidase 4 [K21423; EC 1.6.3.-]
- EPHX3 (100672531): epoxide hydrolase 3 [K22368; EC 3.3.2.10]
- EPHX4 (100666859): epoxide hydrolase 4 [K22369; EC 3.3.-.-]
